Organism: Ditibartonella choladocola. Proteins placed by automatic annotation (unreviewed entries).

Member: molybdopterin synthase (EC 2.8.1.12). Genes: BBC0122_008900 (A0A1U9MGP0)
  2 [molybdopterin-synthase sulfur-carrier protein]-C-terminal-Gly-aminoethanethioate + cyclic pyranopterin phosphate + H2O = molybdopterin + 2 [molybdopterin-synthase sulfur-carrier protein]-C-terminal Gly-Gly + 2 H(+) [RHEA:26333]
Member: molybdopterin molybdotransferase (EC 2.10.1.1). Genes: BBC0122_009150 (A0A1U9MHB9)
  adenylyl-molybdopterin + molybdate = Mo-molybdopterin + AMP + H(+) [RHEA:35047]
Member: GTP 3',8-cyclase (EC 4.1.99.22). Genes: moaA (BBC0122_003570, A0A1U9MFN1)
  GTP + AH2 + S-adenosyl-L-methionine = (8S)-3',8-cyclo-7,8-dihydroguanosine 5'-triphosphate + 5'-deoxyadenosine + L-methionine + A + H(+) [RHEA:49576]
Member: cyclic pyranopterin monophosphate synthase (EC 4.6.1.17). Genes: moaC (BBC0122_009160, A0A1U9MH90)
  (8S)-3',8-cyclo-7,8-dihydroguanosine 5'-triphosphate = cyclic pyranopterin phosphate + diphosphate [RHEA:49580]
Other members. Genes: BBC0122_006800 (A0A1U9MGH2)

Pathway: molybdopterin biosynthesis (cofactor biosynthesis) in Ditibartonella choladocola.
